# Cell cycle organisation > mitosis and meiosis > meiotic recombination > meiotic crossover > FANCM-MHF DNA remodeling complex > DNA translocase component FANCM

Organism: Physcomitrium patens
Source: MapMan bin assignment (PLAZA 5.0)

Genes assigned to this bin (1):
- LOC112273298 (DEAD-box ATP-dependent RNA helicase FANCM)

Identifier: 13.3.5.5.4.1
Parent bin: Cell cycle organisation > mitosis and meiosis > meiotic recombination > meiotic crossover > FANCM-MHF DNA remodeling complex
